# RNA biosynthesis > RNA polymerase II-dependent transcription > transcription co-activation > MEDIATOR complex > tail module > component MED14

Organism: Aquilegia oxysepala
Source: MapMan bin assignment (PLAZA 5.0)

Genes assigned to this bin (3):
- Aqoxy1G03371
- Aqoxy5G01125
- Aqoxy6G01279

Identifier: 15.3.4.4.3.4
Parent bin: RNA biosynthesis > RNA polymerase II-dependent transcription > transcription co-activation > MEDIATOR complex > tail module
